# Nitrogen metabolism - Woronichinia naegeliana
KEGG pathway wna00910
Organism: Woronichinia naegeliana (Prokaryotes > Bacteria > Cyanobacteriota > Woronichinia)
Derived from the reference map by orthology, which does not show that the pathway is active here.
Only part of this genome's gene assignments is listed here.
Class: Metabolism > Energy metabolism

## Reactions
  Ammonia => L-Glutamine. ATP + L-Glutamate + Ammonia <=> ADP + Orthophosphate + L-Glutamine (R00253, EC 6.3.1.2). Catalysed by glutamine synthetase: KA717_18730, glnA (KA717_31155), glnT (KA717_37845).
  L-Glutamine => L-Glutamate. 2 L-Glutamate + 2 Oxidized ferredoxin <=> L-Glutamine + 2-Oxoglutarate + 2 Reduced ferredoxin + 2 H+ (R00021, EC 1.4.7.1). Catalysed by glutamate synthase (ferredoxin): KA717_33855, gltB (KA717_38915).
  L-Glutamate <=> Ammonia. L-Glutamate + NADP+ + H2O <=> 2-Oxoglutarate + Ammonia + NADPH + H+ (R00248, EC 1.4.1.13, 1.4.1.4). Catalysed by glutamate dehydrogenase (NADP+): gdhA (KA717_19260); glutamate synthase (NADPH) small chain: gltD (KA717_10880).
  L-Glutamine => L-Glutamate. 2 L-Glutamate + NADP+ <=> L-Glutamine + 2-Oxoglutarate + NADPH + H+ (R00114, EC 1.4.1.13). Catalysed by glutamate synthase (NADPH) small chain: gltD.
  CO2 => HCO3-. HCO3- + H+ <=> CO2 + H2O (R10092, EC 4.2.1.1). Catalysed by carbonic anhydrase: KA717_07370, KA717_20640, KA717_24140.
  Hydroxylamine => Ammonia. Ammonia + NAD+ + H2O <=> Hydroxylamine + NADH + H+ (R00143, EC 1.7.99.1). Catalysed by hydroxylamine reductase: hcp (KA717_32905).

## Other genes on the map
  ntrB (KA717_19555): nitrate ABC transporter permease [K15577]
  KA717_08335: nitrate ABC transporter ATP-binding protein [K15578; EC 7.3.2.4]
